Organism: Triticum dicoccoides
Source: MapMan bin assignment (PLAZA 5.0)

Genes assigned to this bin (2):
- LOC119354172 (cytochrome b6-f complex iron-sulfur subunit, chloroplastic-like)
- TRIDC2BG031330

MapMan bin: Photosynthesis > photophosphorylation > cytochrome b6/f complex > Rieske iron-sulfur component PetC
Identifier: 1.1.2.3
Parent bin: Photosynthesis > photophosphorylation > cytochrome b6/f complex
